# RNA biosynthesis > transcriptional regulation > bZIP  transcription factor superfamily > transcription factor (DOG)

Organism: Physcomitrium patens
Source: MapMan bin assignment (MapMan store resource 542)

Genes assigned to this bin (4):
pp3c11_3190v3.1 pp3c13_11750v3.1 pp3c26_14620v3.1 pp3c3_9650v3.1

Identifier: 15.5.4.2
Parent bin: RNA biosynthesis > transcriptional regulation > bZIP  transcription factor superfamily
